Organism: Lupinus angustifolius

Inferred computationally, by protein orthology, from the curated rice pathway; names of forms and residue numbers follow that pathway's proteins.

Steps:

(1) 3-phosphoshikimate 1-carboxyvinyltransferase
Inputs: IPPP + FAPP
Outputs: geranylgeranyl diphosphate + PPi
Takes place in: plastid stroma
Enzyme or catalyst: 3-phosphoshikimate 1-carboxyvinyltransferase, geranylgeranyl diphosphate synthase activity (EC 2.5.1.29)
Where:
  IPPP = isopentenyl diphosphate(3-)
  FAPP = 2-trans,6-trans-farnesyl diphosphate(3-)
  geranylgeranyl diphosphate = 2-trans,6-trans,10-trans-geranylgeranyl diphosphate
  3-phosphoshikimate 1-carboxyvinyltransferase = any of LOC109342939, Homologues of 3-phosphoshikimate 1-carboxyvinyltransferase (LOC_OS01G53600.1)
  Homologues of 3-phosphoshikimate 1-carboxyvinyltransferase (LOC_OS01G53600.1) = any of LOC109341015, LOC109341002

Members (3): LOC109341002, LOC109341015, LOC109342939

Pathway: Geranylgeranyldiphosphate biosynthesis II (plastidic)
Plant Reactome R-LAN-1119545; GO: geranylgeranyl diphosphate biosynthetic process (GO:0033386)

Parent pathway: Secondary metabolism